MapMan bin: Coenzyme metabolism > iron-sulfur cluster assembly machinery > cytosolic CIA system > transfer phase > carrier protein (CIA2/AE7)
Species: Lonicera japonica
Database: MapMan bin assignment (PLAZA 5.0)
Identifier: 7.11.3.2.2
Parent bin: Coenzyme metabolism > iron-sulfur cluster assembly machinery > cytosolic CIA system > transfer phase

Genes assigned to this bin (5):
- Lj4A201G47
- Lju158C2T3
- Lju158C4T3
- Lju158A2G31
- Lj2A761T4
